# Phytohormone action > signalling peptides > NCRP (non-cysteine-rich-peptide) category > GLV/RGF/CLEL-peptide activity

Organism: Cucumis sativus L.
Source: MapMan bin assignment (PLAZA 5.0)

Phytohormone action > signalling peptides > NCRP (non-cysteine-rich-peptide) category > GLV/RGF/CLEL-peptide activity > RGF-precursor polypeptide (8):
CsaV3_1G006300 CsaV3_6G035890 CsaV3_3G002810 CsaV3_5G033480 CsaV3_1G028420 CsaV3_2G017770 CsaV3_4G009950 CsaV3_2G017800

Phytohormone action > signalling peptides > NCRP (non-cysteine-rich-peptide) category > GLV/RGF/CLEL-peptide activity > RGF-peptide receptor (RGFR) (7):
- CsaV3_7G021540
- CsaV3_7G024830
- CsaV3_6G004940
- CsaV3_2G012040
- CsaV3_1G008710
- CsaV3_1G001300
- CsaV3_3G011300

Identifier: 11.10.1.8
Parent bin: Phytohormone action > signalling peptides > NCRP (non-cysteine-rich-peptide) category
Child terms with annotated genes: Phytohormone action > signalling peptides > NCRP (non-cysteine-rich-peptide) category > GLV/RGF/CLEL-peptide activity > RGF-precursor polypeptide (8); Phytohormone action > signalling peptides > NCRP (non-cysteine-rich-peptide) category > GLV/RGF/CLEL-peptide activity > RGF-peptide receptor (RGFR) (7)
